Protein lipoylation via endogenous pathway in Brevibacterium iodinum ATCC 49514

Class: Protein modification. Proteins placed by automatic annotation (unreviewed entries).

Sub-pathway: protein N(6)-(lipoyl)lysine from octanoyl-[acyl-carrier-protein]
Step 1 of 2: lipoyl(octanoyl) transferase (EC 2.3.1.181). Genes: lipB (BI49514_00548, A0A2H1I208)
  octanoyl-[ACP] + L-lysyl-[protein] = N(6)-octanoyl-L-lysyl-[protein] + holo-[ACP] + H(+) [RHEA:17665]
Step 2 of 2: lipoyl synthase (EC 2.8.1.8). Genes: lipA (BI49514_00547, A0A2H1I1U1)
  [[Fe-S] cluster scaffold protein carrying a second [4Fe-4S](2+) cluster] + N(6)-octanoyl-L-lysyl-[protein] + 2 oxidized [2Fe-2S]-[ferredoxin] + 2 S-adenosyl-L-methionine + 4 H(+) = [[Fe-S] cluster scaffold protein] + N(6)-[(R)-dihydrolipoyl]-L-lysyl-[protein] + 4 Fe(3+) + 2 hydrogen sulfide + 2 5'-deoxyadenosine + 2 L-methionine + 2 reduced [2Fe-2S]-[ferredoxin] [RHEA:16585]
